Pathway: Ribosome - Mycolicibacterium austroafricanum
KEGG pathway maus03010
Organism: Mycolicibacterium austroafricanum (Prokaryotes > Bacteria > Actinomycetota > Mycolicibacterium)
Projected from a reference pathway through KEGG orthologs, so not all of it need apply to this organism.
Only part of this genome's gene assignments is listed here.
Class: Genetic Information Processing > Translation

Genes
rplA (JN090_04925): large subunit ribosomal protein L1 [K02863]
rplJ (JN090_05005): large subunit ribosomal protein L10 [K02864]
rplK (JN090_04920): large subunit ribosomal protein L11 [K02867]
rplN (JN090_05415): large subunit ribosomal protein L14 [K02874]
rplO (JN090_05460): large subunit ribosomal protein L15 [K02876]
rplP (JN090_05315): large subunit ribosomal protein L16 [K02878]
rplQ (JN090_05940): large subunit ribosomal protein L17 [K02879]
rplR (JN090_05445): large subunit ribosomal protein L18 [K02881]
rplT (JN090_15780): large subunit ribosomal protein L20 [K02887]
rplU (JN090_16770): large subunit ribosomal protein L21 [K02888]
rplV (JN090_05305): large subunit ribosomal protein L22 [K02890]
rplW (JN090_05290): large subunit ribosomal protein L23 [K02892]
rplX (JN090_05420): large subunit ribosomal protein L24 [K02895]
rpmA (JN090_16775): large subunit ribosomal protein L27 [K02899]
rpmD (JN090_05455): large subunit ribosomal protein L30 [K02907]
rpmE (JN090_21210): 50S ribosomal protein L31 [K02909]
rpmF (JN090_24000): large subunit ribosomal protein L32 [K02911]
rpmG (JN090_04885): large subunit ribosomal protein L33 [K02913]
rpmG (JN090_27440): large subunit ribosomal protein L33 [K02913]
rpmH (JN090_29890): large subunit ribosomal protein L34 [K02914]
rpmI (JN090_15785): large subunit ribosomal protein L35 [K02916]
rpmJ (JN090_05915): large subunit ribosomal protein L36 [K02919]
rplE (JN090_05425): large subunit ribosomal protein L5 [K02931]
rplL (JN090_05010): large subunit ribosomal protein L7/L12 [K02935]
rplI (JN090_29655): large subunit ribosomal protein L9 [K02939]
rpsA (JN090_15995): small subunit ribosomal protein S1 [K02945]
rpsK (JN090_05925): small subunit ribosomal protein S11 [K02948]
rpsM (JN090_05920): small subunit ribosomal protein S13 [K02952]
rpsO (JN090_10860): small subunit ribosomal protein S15 [K02956]
rpsP (JN090_09885): small subunit ribosomal protein S16 [K02959]
rpsQ (JN090_05325): small subunit ribosomal protein S17 [K02961]
rpsS (JN090_05300): small subunit ribosomal protein S19 [K02965]
rpsB (JN090_10075): small subunit ribosomal protein S2 [K02967]
rpsC (JN090_05310): small subunit ribosomal protein S3 [K02982]
rpsD (JN090_05930): small subunit ribosomal protein S4 [K02986]
rpsE (JN090_05450): small subunit ribosomal protein S5 [K02988]
rpsF (JN090_29670): small subunit ribosomal protein S6 [K02990]
rpsG (JN090_05145): small subunit ribosomal protein S7 [K02992]
rpsH (JN090_05435): small subunit ribosomal protein S8 [K02994]
rpsI (JN090_06040): small subunit ribosomal protein S9 [K02996]
